Klhl26
Organism: Mus musculus (translated from human by orthology)
Identifier: Q8BGY4
Protein name: Kelch-like protein 26

Regulation collected from pathway and interaction resources:
- Ar (Androgen receptor) regulates transcription of Klhl26 [HTRIdb; PMID 20610535]
- Binding partners, no direction known: Acin1 [HPRD, SPIKE; PMID 16169070]; Cul3 [HINT, InnateDB; PMID 30190310, 33961781, 34591642, 21145461]; Ubqln4 [HPRD, SPIKE; PMID 16713569]